EMBL GEMs Caballeronia glebae: Transport, Outer Membrane Porin
Organism: Caballeronia glebae
96 reactions and 6 genes.
The model file names no subsystems; reactions are grouped by the subsystem or pathway that their identifiers have in BiGG, VMH, KEGG or MetaCyc, so a group may be only a fragment of its pathway.

reaction | equation | compartment | EC | gene rule | PMID
3hoxpactex: 3 hydroxyphenylacetic acid transport via diffusion extracellular to periplasm | 3 Hydroxyphenylacetic acid [extracellular space] <-> 3 Hydroxyphenylacetic acid [periplasm] | several | - | WP_086966624.1 | -
ACGAtex: N-Acetyl-D-glucosamine transport via diffusion (extracellular to periplasm) | N-Acetyl-D-glucosamine [extracellular space] <-> N-Acetyl-D-glucosamine [periplasm] | several | - | - | -
ACSERtex: O-Acetyl-L-serine transport via diffusion (extracellular to periplasm) | O-Acetyl-L-serine [extracellular space] <-> O-Acetyl-L-serine [periplasm] | several | - | - | -
ACtex: Acetate transport via diffusion (extracellular to periplasm) | Acetate [extracellular space] <-> Acetate [periplasm] | several | - | WP_086964811.1 or WP_086972354.1 | -
ADEtex: Adenine transport via diffusion (extracellular to periplasm) | Adenine [extracellular space] <-> Adenine [periplasm] | several | - | - | -
AKGtex: Alpha-ketoglutarate transport via diffusion (extracellular to periplasm) | 2-Oxoglutarate [extracellular space] <-> 2-Oxoglutarate [periplasm] | several | - | - | -
ALLTNtex: Allantoin transport via diffusion (extracellular to periplasm) | Allantoin [extracellular space] <-> Allantoin [periplasm] | several | - | - | -
ASNtex: L-asparagine transport via diffusion (extracellular to periplasm) | L-Asparagine [extracellular space] <-> L-Asparagine [periplasm] | several | - | - | -
ASO3tex: Arsenite transport via diffusion (extracellular to periplasm) | Arsenite [extracellular space] <-> Arsenite [periplasm] | several | - | - | -
ASPtex: L-aspartate transport via diffusion (extracellular to periplasm) | L-Aspartate [extracellular space] <-> L-Aspartate [periplasm] | several | - | - | -
BUTSO3tex: Butanesulfonate transport via diffusion (extracellular to periplasm) | Butanesulfonate [extracellular space] <-> Butanesulfonate [periplasm] | several | - | WP_086964811.1 or WP_086972354.1 | -
BUTtex: Butyrate transport via diffusion (extracellular to periplasm) | Butyrate (n-C4:0) [extracellular space] <-> Butyrate (n-C4:0) [periplasm] | several | - | WP_086964811.1 or WP_086972354.1 | -
CA2tex: Calcium (Ca+2) transport via diffusion (extracellular to periplasm) | Calcium [extracellular space] <-> Calcium [periplasm] | several | 3.6.3.8 | WP_086964811.1 or WP_086972354.1 | -
CD2tex: Cadmium (Cd+2) transport via diffusion (extracellular to periplasm) | Cadmium [extracellular space] <-> Cadmium [periplasm] | several | - | WP_086964811.1 or WP_086972354.1 | -
CITtex: Citrate transport via diffusion (extracellular to periplasm) | Citrate [extracellular space] <-> Citrate [periplasm] | several | - | - | -
CLBtex: Cellobiose transport transport via diffusion extracellular to periplasm | Cellobiose [extracellular space] <-> Cellobiose [periplasm] | several | - | WP_086966624.1 | -
CLBtpp: Cellobiose transport via permease | Cellobiose [periplasm] -> Cellobiose [cytosol] | several | - | - | -
CLtex: Chloride (Cl-1) transport via diffusion (extracellular to periplasm) | Chloride [extracellular space] <-> Chloride [periplasm] | several | - | WP_086964811.1 or WP_086972354.1 | -
CO2tex: CO2 transport via diffusion (extracellular to periplasm) | CO2 [extracellular space] <-> CO2 [periplasm] | several | - | WP_086964811.1 or WP_086972354.1 | -
COBALT2tex: Cobalt (Co+2) transport via diffusion (extracellular to periplasm) | Co2+ [extracellular space] <-> Co2+ [periplasm] | several | - | WP_086964811.1 or WP_086972354.1 | -
CU2tex: Copper (Cu+2) transport via diffusion (extracellular to periplasm) | Cu2+ [extracellular space] <-> Cu2+ [periplasm] | several | - | WP_086964811.1 or WP_086972354.1 | -
DARBtex: D-arabinose transport via diffusion (extracellular to periplasm) | D Arabinose [extracellular space] <-> D Arabinose [periplasm] | several | - | WP_086966624.1 | -
DCAtex: Decanoate transport via diffusion (extracellular to periplasm) | Decanoate (n-C10:0) [extracellular space] <-> Decanoate (n-C10:0) [periplasm] | several | - | - | -
D_LACtex: D-lactate transport via diffusion (extracellular to periplasm) | D-Lactate [extracellular space] <-> D-Lactate [periplasm] | several | - | - | -
ETHSO3tex: Ethanesulfonate transport via diffusion (extracellular to periplasm) | Ethanesulfonate [extracellular space] <-> Ethanesulfonate [periplasm] | several | - | WP_086964811.1 or WP_086972354.1 | -
ETOHtex: Ethanol transport via diffusion (extracellular to periplasm) | Ethanol [extracellular space] <-> Ethanol [periplasm] | several | - | WP_086964811.1 or WP_086972354.1 | -
FE2tex: Iron (II) transport via diffusion (extracellular to periplasm) | Fe2+ [extracellular space] <-> Fe2+ [periplasm] | several | - | WP_086964811.1 or WP_086972354.1 | -
FE3tex: Iron (III) transport via diffusion (extracellular to periplasm) | Fe3+ [extracellular space] <-> Fe3+ [periplasm] | several | - | WP_086964811.1 or WP_086972354.1 | -
FORtex: Formate transport via diffusion (extracellular to periplasm) | Formate [extracellular space] <-> Formate [periplasm] | several | - | WP_086964811.1 or WP_086972354.1 | -
FRUtex: D-fructose transport via diffusion (extracellular to periplasm) | D-Fructose [extracellular space] <-> D-Fructose [periplasm] | several | - | - | -
FUMtex: Fumarate transport via diffusion (extracellular to periplasm) | Fumarate [extracellular space] <-> Fumarate [periplasm] | several | - | - | -
G3PCtex: Glycero-3-phosphocholine transport via diffusion (extracellular to periplasm) | Sn-Glycero-3-phosphocholine [extracellular space] <-> Sn-Glycero-3-phosphocholine [periplasm] | several | - | - | -
G3PItex: Glycero-3-phospho-1-inositol transport via diffusion (extracellular to periplasm) | Sn-Glycero-3-phospho-1-inositol [extracellular space] <-> Sn-Glycero-3-phospho-1-inositol [periplasm] | several | - | - | -
G3PStex: Glycerophosphserine transport via diffusion (extracellular to periplasm) | Glycerophosphoserine [extracellular space] <-> Glycerophosphoserine [periplasm] | several | - | - | -
GALBDtex: Beta D-galactose transport via diffusion (extracellular to periplasm) | Beta D-Galactose [extracellular space] <-> Beta D-Galactose [periplasm] | several | - | - | -
GALCTNLtex: L-galactonate transport via diffusion (extracellular to periplasm) | L-Galactonate [extracellular space] <-> L-Galactonate [periplasm] | several | - | - | -
GALCTtex: D-galactarte transport via diffusion (extracellular to periplasm) | D-Galactarate [extracellular space] <-> D-Galactarate [periplasm] | several | - | - | -
GALURtex: D-galacturonate transport via diffusion (extracellular to periplasm) | D-Galacturonate [extracellular space] <-> D-Galacturonate [periplasm] | several | - | WP_086964811.1 or WP_086972354.1 | -
GLCRtex: D-glucarate transport via diffusion (extracellular to periplasm) | D-Glucarate [extracellular space] <-> D-Glucarate [periplasm] | several | - | - | -
GLCURtex: D-glucuronat transport via diffusion (extracellular to periplasm) | D-Glucuronate [extracellular space] <-> D-Glucuronate [periplasm] | several | - | WP_086964811.1 or WP_086972354.1 | -
GLNtex: L-glutamine transport via diffusion (extracellular to periplasm) | L-Glutamine [extracellular space] <-> L-Glutamine [periplasm] | several | - | - | -
GLUtex: L-glutamate transport via diffusion (extracellular to periplasm) | L-Glutamate [extracellular space] <-> L-Glutamate [periplasm] | several | - | WP_086970534.1 | -
GLYBtex: Glycine betaine transport via diffusion (extracellular to periplasm) | Glycine betaine [extracellular space] <-> Glycine betaine [periplasm] | several | - | - | -
GLYC2Ptex: Glycerol-2-phosphate transport via diffusion (extracellular to periplasm) | Glycerol 2-phosphate [extracellular space] <-> Glycerol 2-phosphate [periplasm] | several | - | - | -
GLYCAtex: D-glycerate transport via diffusion (extracellular to periplasm) | (R)-Glycerate [extracellular space] <-> (R)-Glycerate [periplasm] | several | - | - | -
GLYCtex: Glycerol transport via diffusion (extracellular to periplasm) | Glycerol [extracellular space] <-> Glycerol [periplasm] | several | - | WP_086964811.1 or WP_086972354.1 | -
GLYtex: Glycine transport via diffusion (extracellular to periplasm) | Glycine [extracellular space] <-> Glycine [periplasm] | several | - | WP_086970534.1 | -
GTHRDtex: Glutathione transport via diffusion (extracellular to periplasm) | Reduced glutathione [extracellular space] <-> Reduced glutathione [periplasm] | several | - | - | -
H2Otex: H2O transport via diffusion (extracellular to periplasm) | H2O [extracellular space] <-> H2O [periplasm] | several | - | WP_086964811.1 or WP_086969881.1 or WP_086972354.1 (can also be spontaneous) | -
H2tex: Hydrogen transport via diffusion (extracellular to periplasm) | H2 [extracellular space] <-> H2 [periplasm] | several | - | WP_086964811.1 or WP_086972354.1 | -
Htex: Proton transport via diffusion (extracellular to periplasm) | H+ [extracellular space] <-> H+ [periplasm] | several | - | WP_086964811.1 or WP_086972354.1 | -
HYXNtex: Hypoxanthine transport via diffusion (extracellular to periplasm) | Hypoxanthine [extracellular space] <-> Hypoxanthine [periplasm] | several | - | WP_086964811.1 or WP_086972354.1 | -
ICITtex: Citrate transport via diffusion extracellular to periplasm | Isocitrate [extracellular space] <-> Isocitrate [periplasm] | several | - | - | -
ILEtex: L-isoleucine transport via diffusion (extracellular to periplasm) | L-Isoleucine [extracellular space] <-> L-Isoleucine [periplasm] | several | - | WP_086964811.1 or WP_086972354.1 | -
ISETACtex: Isethionate transport via diffusion (extracellular to periplasm) | Isethionic acid [extracellular space] <-> Isethionic acid [periplasm] | several | - | WP_086964811.1 or WP_086972354.1 | -
Ktex: Potassium transport via diffusion (extracellular to periplasm) | Potassium [extracellular space] <-> Potassium [periplasm] | several | - | WP_086964811.1 or WP_086972354.1 | -
LEUtex: L-leucine transport via diffusion (extracellular to periplasm) | L-Leucine [extracellular space] <-> L-Leucine [periplasm] | several | - | WP_086964811.1 or WP_086972354.1 | -
L_LACtex: L-lactate transport via diffusion (extracellular to periplasm) | L-Lactate [extracellular space] <-> L-Lactate [periplasm] | several | - | - | -
LYStex: L-lysine transport via diffusion (extracellular to periplasm) | L-Lysine [extracellular space] <-> L-Lysine [periplasm] | several | - | WP_086964811.1 or WP_086972354.1 | -
MALDtex: D-Malate transport via diffusion (extracellular to periplasm) | D-Malate [extracellular space] <-> D-Malate [periplasm] | several | - | - | -
MELIBtex: Melibiose transport via diffusion (extracellular to periplasm) | Melibiose [extracellular space] <-> Melibiose [periplasm] | several | - | - | -
MEOHtex: Methanol transport via diffusion (extracellular to periplasm) | Methanol [extracellular space] <-> Methanol [periplasm] | several | - | WP_086964811.1 or WP_086972354.1 | -
MG2tex: Magnesium (Mg+2) transport via diffusion (extracellular to periplasm) | Magnesium [extracellular space] <-> Magnesium [periplasm] | several | - | WP_086964811.1 or WP_086972354.1 | -
MNtex: Manganese (Mn+2) transport via diffusion (extracellular to periplasm) | Mn2+ [extracellular space] <-> Mn2+ [periplasm] | several | - | WP_086964811.1 or WP_086972354.1 | -
MOBDtex: Molybdate transport via diffusion (extracellular to periplasm) | Molybdate [extracellular space] <-> Molybdate [periplasm] | several | - | WP_086964811.1 or WP_086972354.1 | -
MSO3tex: Methanesulfonate transport via diffusion (extracellular to periplasm) | Methanesulfonate [extracellular space] <-> Methanesulfonate [periplasm] | several | - | WP_086964811.1 or WP_086972354.1 | -
NAtex: Sodium transport via diffusion (extracellular to periplasm) | Sodium [extracellular space] <-> Sodium [periplasm] | several | - | WP_086964811.1 or WP_086972354.1 | -
NH4tex: Ammonia transport via diffusion (extracellular to periplasm) | Ammonium [extracellular space] <-> Ammonium [periplasm] | several | - | WP_086964811.1 or WP_086972354.1 (can also be spontaneous) | -
NI2tex: Nickel transport via diffusion (extracellular to periplasm) | Nickel [extracellular space] <-> Nickel [periplasm] | several | - | WP_086964811.1 or WP_086972354.1 | -
NO2tex: Nitrite transport via diffusion (extracellular to periplasm) | Nitrite [extracellular space] <-> Nitrite [periplasm] | several | - | WP_086964811.1 or WP_086972354.1 | -
NO3tex: Nitrate transport via diffusion (extracellular to periplasm) | Nitrate [extracellular space] <-> Nitrate [periplasm] | several | - | WP_086964811.1 or WP_086972354.1 | -
OAAtex: Oxaloacetate transport via diffusion extracellular to periplasm | Oxaloacetate [extracellular space] <-> Oxaloacetate [periplasm] | several | 5.3.2.2 | - | -
OCTAtex: Octanoate transport via diffusion (extracellular to periplasm) | Octanoate (n-C8:0) [extracellular space] <-> Octanoate (n-C8:0) [periplasm] | several | - | - | -
ORNtex: Ornithine transport via diffusion (extracellular to periplasm) | Ornithine [extracellular space] <-> Ornithine [periplasm] | several | - | - | -
OROTtex: Orotate transport via diffusion (extracellular to periplasm) | Orotate [extracellular space] <-> Orotate [periplasm] | several | - | - | -
PHEtex: L-phenylalanine transport via diffusion (extracellular to periplasm) | L-Phenylalanine [extracellular space] <-> L-Phenylalanine [periplasm] | several | - | - | -
PItex: Phosphate transport via diffusion (extracellular to periplasm) | Phosphate [extracellular space] <-> Phosphate [periplasm] | several | - | WP_086964811.1 or WP_086972354.1 | -
PPAtex: Propionate transport via diffusion | Propionate (n-C3:0) [extracellular space] <-> Propionate (n-C3:0) [periplasm] | several | - | WP_086964811.1 or WP_086972354.1 | -
PROGLYtex: L-Prolinylglycine transport via diffusion (extracellular to periplasm) | L-Prolinylglycine [extracellular space] <-> L-Prolinylglycine [periplasm] | several | - | - | -
PYRtex: Pyruvate transport via diffusion (extracellular to periplasm) | Pyruvate [extracellular space] <-> Pyruvate [periplasm] | several | - | WP_086964811.1 or WP_086972354.1 | -
RAFFtex: Raffinose transport transport via diffusion extracellular to periplasm | Raffinose [extracellular space] <-> Raffinose [periplasm] | several | - | WP_086966624.1 | -
RIBtex: Ribose transport via diffusion (extracellular to periplasm) | D-Ribose [extracellular space] <-> D-Ribose [periplasm] | several | - | - | -
SKMtex: Shikimate transport via diffusion (extracellular to periplasm) | Shikimate [extracellular space] <-> Shikimate [periplasm] | several | - | - | -
SO3tex: Sulfite transport via diffusion (extracellular to periplasm) | Sulfite [extracellular space] <-> Sulfite [periplasm] | several | - | WP_086964811.1 or WP_086972354.1 | -
SO4tex: Sulfate transport via diffusion (extracellular to periplasm) | Sulfate [extracellular space] <-> Sulfate [periplasm] | several | - | WP_086964811.1 or WP_086972354.1 | -
SUCCtex: Succinate transport via diffusion (extracellular to periplasm) | Succinate [extracellular space] <-> Succinate [periplasm] | several | - | - | -
SULFACtex: Sulfoaceate transport via diffusion (extracellular to periplasm) | Sulfoacetate [extracellular space] <-> Sulfoacetate [periplasm] | several | - | WP_086964811.1 or WP_086972354.1 | -
TAURtex: Taurine transport via diffusion (extracellular to periplasm) | Taurine [extracellular space] <-> Taurine [periplasm] | several | - | WP_086964811.1 or WP_086972354.1 | -
TREtex: Trehalose transport via diffusion (extracellular to periplasm) | Trehalose [extracellular space] <-> Trehalose [periplasm] | several | - | - | -
TRPtex: L-tryptophan transport via diffusion (extracellular to periplasm) | L-Tryptophan [extracellular space] <-> L-Tryptophan [periplasm] | several | - | - | -
TSULtex: Thiosulfate transport via diffusion (extracellular to periplasm) | Thiosulfate [extracellular space] <-> Thiosulfate [periplasm] | several | - | WP_086964811.1 or WP_086972354.1 | -
URAtex: Uracil transport via diffusion (extracellular to periplasm) | Uracil [extracellular space] <-> Uracil [periplasm] | several | - | - | -
UREAtex: Urea transport via diffusion (extracellular to periplasm) | Urea [extracellular space] <-> Urea [periplasm] | several | - | WP_086968569.1 | -
VALtex: L-valine transport via diffusion (extracellular to periplasm) | L-Valine [extracellular space] <-> L-Valine [periplasm] | several | - | WP_086964811.1 or WP_086972354.1 | -
XYLUtex: L-xylulose transport via diffusion (extracellular to periplasm) | L-Xylulose [extracellular space] <-> L-Xylulose [periplasm] | several | - | - | -
Zn2tex: Zinc (Zn+2) transport via diffusion (extracellular to periplasm) | Zinc [extracellular space] <-> Zinc [periplasm] | several | - | WP_086964811.1 or WP_086972354.1 | -

Genes: WP_086966624.1, WP_086964811.1, WP_086972354.1, WP_086970534.1, WP_086969881.1, WP_086968569.1